Coenzyme A biosynthesis in Musicola paradisiaca Ech703

Class: Cofactor biosynthesis. Proteins placed by automatic annotation (unreviewed entries).

Sub-pathway: CoA from (R)-pantothenate
Step 1 of 5: pantothenate kinase (EC 2.7.1.33). Genes: coaA (Dd703_3739, C6C4T7)
  (R)-pantothenate + ATP = (R)-4'-phosphopantothenate + ADP + H(+) [RHEA:16373]
Step 3 of 5: phosphopantothenoylcysteine decarboxylase (EC 4.1.1.36); phosphopantothenate--cysteine ligase (CTP) (EC 6.3.2.5). Genes: coaBC (Dd703_0157, C6C6Q6)
  N-[(R)-4-phosphopantothenoyl]-L-cysteine + H(+) = (R)-4'-phosphopantetheine + CO2 [RHEA:16793]
  (R)-4'-phosphopantothenate + L-cysteine + CTP = N-[(R)-4-phosphopantothenoyl]-L-cysteine + CMP + diphosphate + H(+) [RHEA:19397]
Step 4 of 5: pantetheine-phosphate adenylyltransferase (EC 2.7.7.3). Genes: coaD (Dd703_0163, C6C6R2)
  (R)-4'-phosphopantetheine + ATP + H(+) = 3'-dephospho-CoA + diphosphate [RHEA:19801]
Step 5 of 5: dephospho-CoA kinase (EC 2.7.1.24). Genes: coaE (Dd703_0662, C6C9M2)
  3'-dephospho-CoA + ATP = ADP + CoA + H(+) [RHEA:18245]
